Organism: Trichodelitschia bisporula. Proteins placed by automatic annotation (unreviewed entries).

Other members. Genes: EJ06DRAFT_544516 (A0A6G1HNL3)

Pathway: xylan degradation (glycan degradation) in Trichodelitschia bisporula.
